Organism: Eragrostis curvula
Source: MapMan bin assignment (PLAZA 5.0)

Genes assigned to this bin (2):
- EJB05_30266
- EJB05_11092

MapMan bin: Photosynthesis > calvin cycle > ribulose-1,5-bisphosphat carboxylase/oxygenase (RuBisCo) activity > RuBisCo assembly > assembly factor (RAF2)
Identifier: 1.2.1.2.6
Parent bin: Photosynthesis > calvin cycle > ribulose-1,5-bisphosphat carboxylase/oxygenase (RuBisCo) activity > RuBisCo assembly
